Dimethylallyl diphosphate biosynthesis in Maricaulis salignorans

Class: Isoprenoid biosynthesis. Proteins placed by automatic annotation (unreviewed entries).

Sub-pathway: dimethylallyl diphosphate from (2E)-4-hydroxy-3-methylbutenyl diphosphate
Step 1 of 1: 4-hydroxy-3-methylbut-2-enyl diphosphate reductase (EC 1.17.7.4). Genes: ispH (SAMN04488568_10733, A0A1G9RIB1)
  dimethylallyl diphosphate + 2 oxidized [2Fe-2S]-[ferredoxin] + H2O = (2E)-4-hydroxy-3-methylbut-2-enyl diphosphate + 2 reduced [2Fe-2S]-[ferredoxin] + 2 H(+) [RHEA:24825]
  isopentenyl diphosphate + 2 oxidized [2Fe-2S]-[ferredoxin] + H2O = (2E)-4-hydroxy-3-methylbut-2-enyl diphosphate + 2 reduced [2Fe-2S]-[ferredoxin] + 2 H(+) [RHEA:24488]
